ENSRNOG00000069094
Organism: Rattus norvegicus (translated from human by orthology)
Evidence: text mining, prediction, high-throughput screens or automatic expansion of pathway diagrams; not curated as such by hand
Identifier: A0A8I6ACC5

Text-mined or predicted regulation:
Transcription factors without a cited paper, each regulates transcription of ENSRNOG00000069094: Ets1 [PAZAR, DoRothEA confidence D]